Organism: Alicyclobacillus acidocaldarius subsp. acidocaldarius DSM 446. Proteins placed by automatic annotation (unreviewed entries).

Sub-pathway: D-ribose 5-phosphate from D-ribulose 5-phosphate (non-oxidative stage)
Step 1 of 1: ribose-5-phosphate isomerase (EC 5.3.1.6). Genes: rpiA (Aaci_1881, C8WXS2)
  aldehydo-D-ribose 5-phosphate = D-ribulose 5-phosphate [RHEA:14657]

Sub-pathway: D-glyceraldehyde 3-phosphate and beta-D-fructose 6-phosphate from D-ribose 5-phosphate and D-xylulose 5-phosphate (non-oxidative stage)
Step 2 of 3: transaldolase (EC 2.2.1.2). Genes: tal (Aaci_2783, C8WUH1)
  D-sedoheptulose 7-phosphate + D-glyceraldehyde 3-phosphate = D-erythrose 4-phosphate + beta-D-fructose 6-phosphate [RHEA:17053]

Sub-pathway: D-ribulose 5-phosphate from D-glucose 6-phosphate (oxidative stage)
Step 1 of 3: glucose-6-phosphate dehydrogenase (NADP(+)) (EC 1.1.1.49); glucose-6-phosphate dehydrogenase [NAD(P)(+)] (EC 1.1.1.363). Genes: zwf (Aaci_2551, C8WT41)
  D-glucose 6-phosphate + NADP(+) = 6-phospho-D-glucono-1,5-lactone + NADPH + H(+) [RHEA:15841]
Step 3 of 3: phosphogluconate dehydrogenase (NADP(+)-dependent, decarboxylating) (EC 1.1.1.44). Genes: Aaci_1061 (C8WVH6)
  6-phospho-D-gluconate + NADP(+) = D-ribulose 5-phosphate + CO2 + NADPH [RHEA:10116]

Pathway: pentose phosphate pathway (carbohydrate degradation) in Alicyclobacillus acidocaldarius subsp. acidocaldarius DSM 446.
